Ubiquinone and other terpenoid-quinone biosynthesis - Mesorhizobium loti NZP2037
KEGG pathway mln00130
Organism: Mesorhizobium loti NZP2037 (Prokaryotes > Bacteria > Alphaproteobacteria > Mesorhizobium)
The steps and any description are KEGG's general ones. This genome's genes are matched to them by orthology.
Class: Metabolism > Metabolism of cofactors and vitamins

[Ubiquinone biosynthesis, O2-independent, prokaryotes, chorismate (+ polyprenyl-PP) => ubiquinol (module M00989, partly present)]
1) Chorismate <=> 4-Hydroxybenzoate. Reaction R01302. No gene is listed for this step.
2) 4-Hydroxybenzoate + all-trans-Polyprenyl diphosphate => 4-Hydroxy-3-polyprenylbenzoate. all-trans-Polyprenyl diphosphate + 4-Hydroxybenzoate <=> 4-Hydroxy-3-polyprenylbenzoate + Diphosphate (R05000, EC 2.5.1.39). Catalysed by 4-hydroxybenzoate polyprenyltransferase: A9174_28630.
3) 4-Hydroxy-3-polyprenylbenzoate => 2-Polyprenylphenol. 2-Polyprenylphenol + CO2 <=> 4-Hydroxy-3-polyprenylbenzoate (R04985, EC 4.1.1.98). Catalysed by flavin prenyltransferase: A9174_34425.
4) 2-Polyprenylphenol => 2-Polyprenyl-6-hydroxyphenol. 2-Polyprenylphenol + Prephenate + Acceptor <=> 2-Polyprenyl-6-hydroxyphenol + Phenylpyruvate + CO2 + Reduced acceptor (R13439, EC 1.97.1.15). Catalysed by 2-(all-trans-polyprenyl)phenol 6-hydroxylase (prephenate) UbiU: A9174_34405; 2-(all-trans-polyprenyl)phenol 6-hydroxylase (prephenate) UbiV: A9174_34400.
5) 2-Polyprenyl-6-hydroxyphenol => 2-Polyprenyl-6-methoxyphenol. 2-Polyprenyl-6-hydroxyphenol + S-Adenosyl-L-methionine <=> 2-Polyprenyl-6-methoxyphenol + S-Adenosyl-L-homocysteine (R08769, EC 2.1.1.222). Catalysed by 2-polyprenyl-6-hydroxyphenyl methylase / 3-demethylubiquinone-9 3-methyltransferase: A9174_08275.
6) 2-Polyprenyl-6-methoxyphenol => 2-Methoxy-6-all-trans-polyprenyl-1,4-benzoquinol. 2-Polyprenyl-6-methoxyphenol + Prephenate + Acceptor <=> 2-Methoxy-6-all-trans-polyprenyl-1,4-benzoquinol + Phenylpyruvate + CO2 + Reduced acceptor (R13440, EC 1.97.1.15). Catalysed by 2-(all-trans-polyprenyl)phenol 6-hydroxylase (prephenate) UbiU: A9174_34405; 2-(all-trans-polyprenyl)phenol 6-hydroxylase (prephenate) UbiV: A9174_34400.
7) 2-Methoxy-6-all-trans-polyprenyl-1,4-benzoquinol => 5-Methoxy-2-methyl-3-(all-trans-polyprenyl)benzene-1,4-diol. S-Adenosyl-L-methionine + 2-Methoxy-6-all-trans-polyprenyl-1,4-benzoquinol <=> S-Adenosyl-L-homocysteine + 5-Methoxy-2-methyl-3-(all-trans-polyprenyl)benzene-1,4-diol (R09737, EC 2.1.1.201). Catalysed by demethylmenaquinone methyltransferase / 2-methoxy-6-polyprenyl-1,4-benzoquinol methylase: A9174_09230.
8) 5-Methoxy-2-methyl-3-(all-trans-polyprenyl)benzene-1,4-diol => 3-Demethylubiquinol. 5-Methoxy-2-methyl-3-(all-trans-polyprenyl)benzene-1,4-diol + Prephenate + Acceptor <=> 3-Demethylubiquinol + Phenylpyruvate + CO2 + Reduced acceptor (R13441, EC 1.97.1.15). Catalysed by 2-(all-trans-polyprenyl)phenol 6-hydroxylase (prephenate) UbiU: A9174_34405; 2-(all-trans-polyprenyl)phenol 6-hydroxylase (prephenate) UbiV: A9174_34400.
9) 3-Demethylubiquinol => Ubiquinol. S-Adenosyl-L-methionine + 3-Demethylubiquinol <=> S-Adenosyl-L-homocysteine + Ubiquinol (R12657, EC 2.1.1.64). Catalysed by 2-polyprenyl-6-hydroxyphenyl methylase / 3-demethylubiquinone-9 3-methyltransferase: A9174_08275.

[Further reactions]
  Demethylmenaquinol => Menaquinol. Demethylmenaquinol + S-Adenosyl-L-methionine <=> Menaquinol + S-Adenosyl-L-homocysteine (R09736, EC 2.1.1.163). Catalysed by demethylmenaquinone methyltransferase / 2-methoxy-6-polyprenyl-1,4-benzoquinol methylase: A9174_09230.
  2-Polyprenyl-6-methoxyphenol => 2-Methoxy-6-all-trans-polyprenyl-1,4-benzoquinol. 2-Polyprenyl-6-methoxyphenol + Oxygen <=> 2-Methoxy-6-all-trans-polyprenyl-1,4-benzoquinol + H2O (R12658, EC 1.14.13.-). Catalysed by 2-octaprenyl-6-methoxyphenol hydroxylase: A9174_05220, A9174_22955.
  Phylloquinone => Phylloquinol. Phylloquinone + NADH + H+ <=> Phylloquinol + NAD+ (R03816, EC 1.6.5.2). Catalysed by NAD(P)H dehydrogenase (quinone): A9174_27195; NAD(P)H dehydrogenase (quinone): A9174_15770, A9174_18985.
  Menaquinone => Menaquinol. Menaquinone + H+ + NADH <=> Menaquinol + NAD+ (R02964, EC 1.6.5.2). Catalysed by NAD(P)H dehydrogenase (quinone): A9174_27195; NAD(P)H dehydrogenase (quinone): A9174_15770, A9174_18985.
  3-(4-Hydroxyphenyl)pyruvate => Homogentisate. 3-(4-Hydroxyphenyl)pyruvate + Oxygen <=> Homogentisate + CO2 (R02521, EC 1.13.11.27). Catalysed by 4-hydroxyphenylpyruvate dioxygenase: A9174_25835.
  2-Polyprenyl-6-methoxyphenol + Oxygen <=> 2-Polyprenyl-6-methoxy-1,4-benzoquinone + H2O (R08773, EC 1.14.13.-). Catalysed by 2-octaprenyl-6-methoxyphenol hydroxylase: A9174_05220, A9174_22955.
  2-Polyprenyl-6-methoxy-1,4-benzoquinone + S-Adenosyl-L-methionine <=> 2-Polyprenyl-3-methyl-6-methoxy-1,4-benzoquinone + S-Adenosyl-L-homocysteine (R08774). Catalysed by demethylmenaquinone methyltransferase / 2-methoxy-6-polyprenyl-1,4-benzoquinol methylase: A9174_09230.

[Other genes on the map]
  A9174_34410: lipid carrier [K24843]
